Organism: Sphingomonas horti. Proteins placed by automatic annotation (unreviewed entries).

Member: 4-hydroxybenzoate polyprenyltransferase (EC 2.5.1.39). Genes: ubiA (GON01_15760, A0A6I4J3Z9)
  all-trans-octaprenyl diphosphate + 4-hydroxybenzoate = 4-hydroxy-3-(all-trans-octaprenyl)benzoate + diphosphate [RHEA:27782]
Member: 2-methoxy-6-polyprenyl-1,4-benzoquinol methylase (EC 2.1.1.201); demethylmenaquinone methyltransferase (EC 2.1.1.163). Genes: ubiE (GON01_06075, A0A6I4IZC0)
  a 2-methoxy-6-(all-trans-polyprenyl)benzene-1,4-diol + S-adenosyl-L-methionine = a 5-methoxy-2-methyl-3-(all-trans-polyprenyl)benzene-1,4-diol + S-adenosyl-L-homocysteine + H(+) [RHEA:28286]
  a 2-demethylmenaquinol + S-adenosyl-L-methionine = a menaquinol + S-adenosyl-L-homocysteine + H(+) [RHEA:42640]
Member: 3-demethylubiquinol 3-O-methyltransferase (EC 2.1.1.64); 2-polyprenyl-6-hydroxyphenol methylase (EC 2.1.1.222). Genes: ubiG (GON01_11875, A0A6I4J2G0)
  a 3-demethylubiquinol + S-adenosyl-L-methionine = a ubiquinol + S-adenosyl-L-homocysteine + H(+) [RHEA:44380]
  a 3-(all-trans-polyprenyl)benzene-1,2-diol + S-adenosyl-L-methionine = a 2-methoxy-6-(all-trans-polyprenyl)phenol + S-adenosyl-L-homocysteine + H(+) [RHEA:31411]
Member: 3-demethoxyubiquinol 3-hydroxylase (EC 1.14.99.60). Genes: coq7 (GON01_04190, A0A6I4IZ23)
  a 5-methoxy-2-methyl-3-(all-trans-polyprenyl)benzene-1,4-diol + AH2 + O2 = a 3-demethylubiquinol + A + H2O [RHEA:50908]
Other members. Genes: GON01_02830 (A0A6I4IXE9), ubiB (GON01_06070, A0A6I4IZK1), ubiM (GON01_06760, A0A6I4J035)

Pathway: ubiquinone biosynthesis (cofactor biosynthesis) in Sphingomonas horti.
